# Glycerolipid metabolism - Thauera aminoaromatica
KEGG pathway tmz00561
Organism: Thauera aminoaromatica (Prokaryotes > Bacteria > Betaproteobacteria > Thauera)
Genes are placed on KEGG's reference pathway by orthology. The organism may not use every step.
Class: Metabolism > Lipid metabolism

[Reactions]
1-Acyl-sn-glycerol 3-phosphate => Phosphatidate. Phosphatidate + CoA <=> 1-Acyl-sn-glycerol 3-phosphate + Acyl-CoA (R02241, EC 2.3.1.51). Catalysed by 1-acyl-sn-glycerol-3-phosphate acyltransferase: Tmz1t_0873, Tmz1t_3453.
Glycerol => sn-Glycerol 3-phosphate. ATP + Glycerol <=> ADP + sn-Glycerol 3-phosphate (R00847, EC 2.7.1.30). Catalysed by glycerol kinase: Tmz1t_1242.
Acyl phosphate + sn-Glycerol 3-phosphate => 1-Acyl-sn-glycerol 3-phosphate. Acyl phosphate + sn-Glycerol 3-phosphate <=> 1-Acyl-sn-glycerol 3-phosphate + Orthophosphate (R12241, EC 2.3.1.275). Catalysed by acyl phosphate:glycerol-3-phosphate acyltransferase: Tmz1t_1193.
1,2-Diacyl-sn-glycerol => Phosphatidate. ATP + 1,2-Diacyl-sn-glycerol <=> ADP + Phosphatidate (R02240, EC 2.7.1.107). Catalysed by diacylglycerol kinase (ATP): Tmz1t_1798, Tmz1t_3788.
1,2-Diacyl-sn-glycerol => 1,2-Diacyl-3-alpha-D-glucosyl-sn-glycerol. UDP-glucose + 1,2-Diacyl-sn-glycerol <=> UDP + 1,2-Diacyl-3-alpha-D-glucosyl-sn-glycerol (R10850, EC 2.4.1.337). Catalysed by 1,2-diacylglycerol 3-alpha-glucosyltransferase: Tmz1t_3958.
D-Glycerate => 2-Phospho-D-glycerate. D-Glycerate + ATP <=> 2-Phospho-D-glycerate + ADP (R08572, EC 2.7.1.165). Catalysed by glycerate 2-kinase: Tmz1t_0151.
Glycerol <=> D-Glyceraldehyde. Glycerol + NADP+ <=> D-Glyceraldehyde + NADPH + H+ (R01041, EC 1.1.1.2). Catalysed by alcohol dehydrogenase (NADP+): Tmz1t_1857.
Acyl-[acyl-carrier protein] => Acyl phosphate. Acyl-[acyl-carrier protein] + Orthophosphate <=> Acyl phosphate + Acyl-carrier protein (R12240, EC 2.3.1.274). Catalysed by phosphate acyltransferase: Tmz1t_2429.
